Organism: Pan troglodytes

Receptors in cell-cell communication lists:
1. CNTN1: listed by ConnectomeDB2025; inferred from the human pair; PMID 12139915
2. [this ligand]: listed by ConnectomeDB2025; inferred from the human pair; PMID 12139915
3. CNTNAP2: listed by ConnectomeDB2025; inferred from the human pair; PMID 27621318
4. NCAM1: listed by ConnectomeDB2025; inferred from the human pair; PMID 12139915
5. NRCAM: listed by ConnectomeDB2025; inferred from the human pair; PMID 12139915, 1720120, 8641271
6. NRP1: listed by ConnectomeDB2025; inferred from the human pair; PMID 22836270

Ligand: CNTN2